MapMan bin: Chromatin organisation > chromatin structure > structure modulation > regulatory factor (DEK)
Species: Digitaria exilis
Database: MapMan bin assignment (PLAZA 5.0)
Identifier: 12.1.4.1
Parent bin: Chromatin organisation > chromatin structure > structure modulation

Genes assigned to this bin (7):
Dexi9B01G0031390, Dexi5A01G0037240, Dexi9A01G0016830, Dexi9B01G0011410, Dexi5B01G0037190, Dexi9A01G0032590, Dexi9A01G0016850
